Organism: Endocarpon pusillum. Proteins placed by automatic annotation (unreviewed entries).

Other members. Genes: GJ744_008065 (A0A8H7AJZ5), BIO2 (GJ744_008061, A0A8H7E5V5)

Pathway: biotin biosynthesis (cofactor biosynthesis) in Endocarpon pusillum.
